# Aminoacyl-tRNA biosynthesis - Aspergillus puulaauensis
KEGG pathway apuu00970
Organism: Aspergillus puulaauensis (Eukaryotes > Fungi > Ascomycetes > Eurotiomycetes)
The steps and any description are KEGG's general ones. This genome's genes are matched to them by orthology.
Class: Genetic Information Processing > Translation

Reactions:
L-Tyrosine => L-Tyrosyl-tRNA(Tyr). ATP + L-Tyrosine + tRNA(Tyr) <=> AMP + Diphosphate + L-Tyrosyl-tRNA(Tyr) (R02918, EC 6.1.1.1). Catalysed by tyrosyl-tRNA synthetase: APUU_12117S, MSY1 (APUU_21407S).
L-Alanine => L-Alanyl-tRNA. ATP + L-Alanine + tRNA(Ala) <=> AMP + Diphosphate + L-Alanyl-tRNA (R03038, EC 6.1.1.7). Catalysed by alanyl-tRNA synthetase: ALA1 (APUU_21832A).
L-Arginine => L-Arginyl-tRNA(Arg). ATP + L-Arginine + tRNA(Arg) <=> AMP + Diphosphate + L-Arginyl-tRNA(Arg) (R03646, EC 6.1.1.19). Catalysed by arginyl-tRNA synthetase: APUU_51338S.
L-Asparagine => L-Asparaginyl-tRNA(Asn). ATP + L-Asparagine + tRNA(Asn) <=> AMP + Diphosphate + L-Asparaginyl-tRNA(Asn) (R03648, EC 6.1.1.22). Catalysed by asparaginyl-tRNA synthetase: SLM5 (APUU_30452A), APUU_80568S.
L-Asparaginyl-tRNA(Asn) => L-Aspartyl-tRNA(Asn). L-Asparaginyl-tRNA(Asn) + L-Glutamate + Orthophosphate + ADP <=> L-Aspartyl-tRNA(Asn) + L-Glutamine + ATP + H2O (R04212, EC 6.3.5.6). Catalysed by aspartyl-tRNA(Asn)/glutamyl-tRNA(Gln) amidotransferase subunit A: HER2 (APUU_50281A); aspartyl-tRNA(Asn)/glutamyl-tRNA(Gln) amidotransferase subunit B: APUU_30658A.
L-Cysteine => L-Cysteinyl-tRNA(Cys). ATP + L-Cysteine + tRNA(Cys) <=> AMP + Diphosphate + L-Cysteinyl-tRNA(Cys) (R03650, EC 6.1.1.16). Catalysed by cysteinyl-tRNA synthetase: APUU_70188A, APUU_70367S.
L-Glutamine => Glutaminyl-tRNA. ATP + L-Glutamine + tRNA(Gln) <=> AMP + Diphosphate + Glutaminyl-tRNA (R03652, EC 6.1.1.18). Catalysed by glutaminyl-tRNA synthetase: APUU_30801A, APUU_31638A.
Glutaminyl-tRNA => L-Glutamyl-tRNA(Gln). Glutaminyl-tRNA + L-Glutamate + Orthophosphate + ADP <=> L-Glutamyl-tRNA(Gln) + L-Glutamine + ATP + H2O (R03905, EC 6.3.5.7). Catalysed by aspartyl-tRNA(Asn)/glutamyl-tRNA(Gln) amidotransferase subunit A: HER2; aspartyl-tRNA(Asn)/glutamyl-tRNA(Gln) amidotransferase subunit B: APUU_30658A.
Glycine => Glycyl-tRNA(Gly). ATP + Glycine + tRNA(Gly) <=> AMP + Diphosphate + Glycyl-tRNA(Gly) (R03654, EC 6.1.1.14). Catalysed by glycyl-tRNA synthetase: GRS1 (APUU_70410S).
L-Histidine => L-Histidyl-tRNA(His). ATP + L-Histidine + tRNA(His) <=> AMP + Diphosphate + L-Histidyl-tRNA(His) (R03655, EC 6.1.1.21). Catalysed by histidyl-tRNA synthetase: HTS1 (APUU_12122S).
L-Isoleucine => L-Isoleucyl-tRNA(Ile). ATP + L-Isoleucine + tRNA(Ile) <=> AMP + Diphosphate + L-Isoleucyl-tRNA(Ile) (R03656, EC 6.1.1.5). Catalysed by isoleucyl-tRNA synthetase: ILS1 (APUU_11307S), ISM1 (APUU_31435S).
L-Leucine => L-Leucyl-tRNA. ATP + L-Leucine + tRNA(Leu) <=> AMP + Diphosphate + L-Leucyl-tRNA (R03657, EC 6.1.1.4). Catalysed by leucyl-tRNA synthetase: NAM2 (APUU_10758S), CDC60 (APUU_40762S).
L-Lysine => L-Lysyl-tRNA. ATP + L-Lysine + tRNA(Lys) <=> AMP + Diphosphate + L-Lysyl-tRNA (R03658, EC 6.1.1.6). Catalysed by lysyl-tRNA synthetase, class II: APUU_11631S, KRS1 (APUU_21153A).
L-Methionine => L-Methionyl-tRNA. ATP + L-Methionine + tRNA(Met) <=> AMP + Diphosphate + L-Methionyl-tRNA (R03659, EC 6.1.1.10). Catalysed by methionyl-tRNA synthetase: MSM1 (APUU_40524S), APUU_50323S.
L-Methionyl-tRNA + 10-Formyltetrahydrofolate <=> Tetrahydrofolate + N-Formylmethionyl-tRNA (R03940, EC 2.1.2.9). Catalysed by methionyl-tRNA formyltransferase: FMT1 (APUU_41119A).
L-Phenylalanine => L-Phenylalanyl-tRNA(Phe). ATP + L-Phenylalanine + tRNA(Phe) <=> AMP + Diphosphate + L-Phenylalanyl-tRNA(Phe) (R03660, EC 6.1.1.20). Catalysed by phenylalanyl-tRNA synthetase alpha chain: FRS2 (APUU_40569S), APUU_51232A; phenylalanyl-tRNA synthetase beta chain: FRS1 (APUU_40262A).
L-Proline => L-Prolyl-tRNA(Pro). ATP + L-Proline + tRNA(Pro) <=> AMP + Diphosphate + L-Prolyl-tRNA(Pro) (R03661, EC 6.1.1.15). Catalysed by prolyl-tRNA synthetase: APUU_20448S, APUU_50539A.
L-Serine => L-Seryl-tRNA(Ser). ATP + L-Serine + tRNA(Ser) <=> AMP + Diphosphate + L-Seryl-tRNA(Ser) (R03662, EC 6.1.1.11). Catalysed by seryl-tRNA synthetase: DIA4 (APUU_30409A), SES1 (APUU_70449A).
L-Threonine => L-Threonyl-tRNA(Thr). ATP + L-Threonine + tRNA(Thr) <=> AMP + Diphosphate + L-Threonyl-tRNA(Thr) (R03663, EC 6.1.1.3). Catalysed by threonyl-tRNA synthetase: THS1 (APUU_41039S), APUU_50859A.
L-Tryptophan => L-Tryptophanyl-tRNA(Trp). ATP + L-Tryptophan + tRNA(Trp) <=> AMP + Diphosphate + L-Tryptophanyl-tRNA(Trp) (R03664, EC 6.1.1.2). Catalysed by tryptophanyl-tRNA synthetase: MSW1 (APUU_10800S), APUU_40502S.
L-Valine => L-Valyl-tRNA(Val). ATP + L-Valine + tRNA(Val) <=> AMP + Diphosphate + L-Valyl-tRNA(Val) (R03665, EC 6.1.1.9). Catalysed by valyl-tRNA synthetase: VAS1_1 (APUU_21526S), VAS1_2 (APUU_21734S).
L-Aspartate => L-Aspartyl-tRNA(Asp). tRNA(Asp) + L-Aspartate + ATP <=> L-Aspartyl-tRNA(Asp) + Diphosphate + AMP (R05577, EC 6.1.1.12). Catalysed by aspartyl-tRNA synthetase: APUU_21406A; aspartyl-tRNA synthetase: APUU_70754S; ergosteryl-3beta-O-L-aspartate synthase: APUU_11796A.
L-Glutamate => L-Glutamyl-tRNA(Glu). tRNA(Glu) + L-Glutamate + ATP <=> L-Glutamyl-tRNA(Glu) + Diphosphate + AMP (R05578, EC 6.1.1.17). Catalysed by glutamyl-tRNA synthetase: MSE1 (APUU_20417S), APUU_60633S, APUU_70911S.
L-Serine => L-Seryl-tRNA(Sec). ATP + L-Serine + tRNA(Sec) <=> AMP + Diphosphate + L-Seryl-tRNA(Sec) (R08218, EC 6.1.1.11). Catalysed by seryl-tRNA synthetase: DIA4, SES1.

Other genes on the map:
APUU_t30008A: tRNA-Glu [K14224]
APUU_t40022A: tRNA-Ile [K14227]
